One subsystem of EMBL GEMs Beijerinckia mobilis UQM 1969, a genome-scale metabolic model of Beijerinckia mobilis UQM 1969: 3 reactions and 2 genes.
The model file names no subsystems; reactions are grouped by the subsystem or pathway that their identifiers have in BiGG, VMH, KEGG or MetaCyc, so a group may be only a fragment of its pathway.

reaction | equation | compartment | EC | gene rule | PMID
Dihydroneopterin aldolase | Dihydroneopterin => Glycolaldehyde + 2 Amino 4 hydroxy 6 hydroxymethyl 7 8 dihydropteridine | cytosol | - | - | -
Dihydropteroate synthase | 4-Aminobenzoate + 2 Amino 4 hydroxy 6 hydroxymethyl 7 8 dihydropteridine => Dihydropteroate + H2O | cytosol | - | WP_084704897.1 | -
PABB | Chorismate + Ammonium => 4-amino-4-deoxychorismate + H2O | cytosol | 2.6.1.85 | WP_084705210.1 | -

Genes: WP_084704897.1, WP_084705210.1

Subsystem: Folate biosynthesis